One subsystem of EMBL GEMs Thermotoga profunda AZM34c06, a genome-scale metabolic model of Thermotoga profunda AZM34c06: 33 reactions and 12 genes.
The model file names no subsystems; reactions are grouped by the subsystem or pathway that their identifiers have in BiGG, VMH, KEGG or MetaCyc, so a group may be only a fragment of its pathway.

reaction | equation | compartment | EC | gene rule | PMID
4 aminobutyrate reversible transport in via proton symport | 4-Aminobutanoate [extracellular space] + H+ [extracellular space] <=> 4-Aminobutanoate [cytosol] + H+ [cytosol] | several | - | - | -
Acetoacetate transport via proton symport | Acetoacetate [extracellular space] + H+ [extracellular space] <=> Acetoacetate [cytosol] + H+ [cytosol] | several | - | WP_041081036.1 | -
Acetaldehyde reversible transport | Acetaldehyde [extracellular space] <=> Acetaldehyde [cytosol] | several | - | none (spontaneous) | -
D arabinose reversible transport | D Arabinose [extracellular space] <=> D Arabinose [cytosol] | several | - | - | -
Butyrate transport via proton symport, reversible | Butyrate (n-C4:0) [extracellular space] + H+ [extracellular space] <=> Butyrate (n-C4:0) [cytosol] + H+ [cytosol] | several | - | WP_041081036.1 | -
Benzoate transport (diffusion) | Benzoate [extracellular space] <=> Benzoate [cytosol] | several | - | none (spontaneous) | -
Choline transport via proton symport | Choline [extracellular space] + H+ [extracellular space] <=> Choline [cytosol] + H+ [cytosol] | several | - | - | -
CO2 transporter via diffusion | CO2 [extracellular space] <=> CO2 [cytosol] | several | - | none (spontaneous) | -
D lactate transport via proton symport | H+ [extracellular space] + D-Lactate [extracellular space] <=> H+ [cytosol] + D-Lactate [cytosol] | several | - | WP_041082509.1 | -
Deoxyribose transport via ABC system | ATP [cytosol] + H2O [cytosol] + Deoxyribose [extracellular space] => ADP [cytosol] + H+ [cytosol] + Phosphate [cytosol] + Deoxyribose [cytosol] | several | - | - | -
Ethanolamine transport via diffusion  extracellular | Ethanolamine [extracellular space] <=> Ethanolamine [cytosol] | several | - | - | -
L-fucose transport via proton symport | L-Fucose [extracellular space] + H+ [extracellular space] <=> L-Fucose [cytosol] + H+ [cytosol] | several | - | - | -
Glyceraldehyde facilitated diffusion | D-Glyceraldehyde [extracellular space] <=> D-Glyceraldehyde [cytosol] | several | - | - | -
Glycolate transport via proton symport, reversible | Glycolate [extracellular space] + H+ [extracellular space] <=> Glycolate [cytosol] + H+ [cytosol] | several | - | WP_041082509.1 | -
Glutathione transport | Reduced glutathione [extracellular space] => Reduced glutathione [cytosol] | several | - | - | -
Guanine reversible transport via proton symport | Guanine [extracellular space] + H+ [extracellular space] => Guanine [cytosol] + H+ [cytosol] | several | - | WP_041081770.1 | -
H2O transport via diffusion | H2O [extracellular space] <=> H2O [cytosol] | several | - | none (spontaneous) | -
H2St | Hydrogen sulfide [extracellular space] <=> Hydrogen sulfide [cytosol] | several | - | none (spontaneous) | -
Hypoxanthine reversible transport via proton symport | H+ [extracellular space] + Hypoxanthine [extracellular space] => H+ [cytosol] + Hypoxanthine [cytosol] | several | - | WP_041081770.1 | -
Lactose transport via proton symport | H+ [extracellular space] + Lactose [extracellular space] <=> H+ [cytosol] + Lactose [cytosol] | several | - | - | -
L lactate reversible transport via proton symport | H+ [extracellular space] + L-Lactate [extracellular space] <=> H+ [cytosol] + L-Lactate [cytosol] | several | - | WP_041082509.1 | -
Maltotetraose transport via ABC system | ATP [cytosol] + H2O [cytosol] + Maltotetraose [extracellular space] => ADP [cytosol] + H+ [cytosol] + Maltotetraose [cytosol] + Phosphate [cytosol] | several | 3.6.3 | WP_041081915.1 and WP_041081917.1 and WP_041081919.1 | -
Nicotinic acid transport | Nicotinate [extracellular space] => Nicotinate [cytosol] | several | - | - | -
Sodium proton antiporter  HNA is 11 | Sodium [cytosol] + H+ [extracellular space] => H+ [cytosol] + Sodium [extracellular space] | several | - | WP_041081073.1 or WP_052465445.1 | -
Ammonia reversible transport | Ammonium [extracellular space] <=> Ammonium [cytosol] | several | - | none (spontaneous) | -
O2 transport  diffusion | O2 [extracellular space] <=> O2 [cytosol] | several | - | none (spontaneous) | -
Phosphate reversible transport via symport | H+ [extracellular space] + Phosphate [extracellular space] <=> H+ [cytosol] + Phosphate [cytosol] | several | - | WP_041083348.1 or WP_082025902.1 | -
L proline reversible transport via proton symport | H+ [extracellular space] + L-Proline [extracellular space] <=> H+ [cytosol] + L-Proline [cytosol] | several | - | WP_041083846.1 | -
Putrescine/ornithine antiporter | Ornithine [cytosol] + Putrescine [extracellular space] <=> Putrescine [cytosol] + Ornithine [extracellular space] | several | - | - | -
Spermidine transport out via proton antiport | Spermidine [cytosol] + H+ [extracellular space] => H+ [cytosol] + Spermidine [extracellular space] | several | - | - | -
Thiamine transport in via proton symport | H+ [extracellular space] + Thiamin [extracellular space] => H+ [cytosol] + Thiamin [cytosol] | several | - | - | -
Uracil transport via facilated diffusion | Uracil [extracellular space] <=> Uracil [cytosol] | several | - | WP_052465386.1 | -
Urea transport via facilitate diffusion | Urea [extracellular space] <=> Urea [cytosol] | several | - | - | -

Genes: WP_041081036.1, WP_041082509.1, WP_041081770.1, WP_041081915.1, WP_041081917.1, WP_041081919.1, WP_041081073.1, WP_052465445.1, WP_041083348.1, WP_082025902.1, WP_041083846.1, WP_052465386.1

Subsystem: Transport, extracellular